Organism: Thiospirochaeta perfilievii P, genome GCF_008329945.1 (Spirochaetota); 6 of 12 orthologous groups of one pathway present.

- ribA, GTP cyclohydrolase II (COG0807; EC 3.5.4.25): EW093_RS07460 (WP_149567791.1, 395 aa)
  GTP + 4 H2O = 2,5-diamino-6-hydroxy-4-(5-phosphoribosylamino)-pyrimidine + formate + 2 phosphate + 3 H(+)
- RibD1, Diaminohydroxyphosphoribosylaminopyrimidine deaminase (COG0117; EC 3.5.4.26): EW093_RS07470 (WP_149567793.1, 361 aa)
  2,5-diamino-6-hydroxy-4-(5-phosphoribosylamino)-pyrimidine + H2O + H(+) = 5-amino-6-(5-phospho-D-ribosylamino)uracil + NH4(+)
- RibD2, 5-amino-6-(5-phosphoribosylamino)uracil reductase (COG1985; EC 1.1.1.193): EW093_RS07470 (WP_149567793.1, 361 aa)
  5-amino-6-(5-phospho-D-ribitylamino)uracil + NADP(+) = 5-amino-6-(5-phospho-D-ribosylamino)uracil + NADPH + H(+)
- RibB, 3,4-dihydroxy-2-butanone 4-phosphate synthase (COG0108; EC 4.1.99.12): EW093_RS07460 (WP_149567791.1, 395 aa)
  D-ribulose 5-phosphate = (2S)-2-hydroxy-3-oxobutyl phosphate + formate + H(+)
- RibE, 6,7-dimethyl-8-ribityllumazine synthase (COG0054; EC 2.5.1.78): EW093_RS07455 (WP_149567790.1, 153 aa)
  (2S)-2-hydroxy-3-oxobutyl phosphate + 5-amino-6-(D-ribitylamino)uracil = 6,7-dimethyl-8-(1-D-ribityl)lumazine + phosphate + 2 H2O + H(+)
- RibC, Riboflavin synthase (COG0307; EC 2.5.1.9): EW093_RS07465 (WP_149567792.1, 207 aa)
  2 6,7-dimethyl-8-(1-D-ribityl)lumazine + H(+) = 5-amino-6-(D-ribitylamino)uracil + riboflavin
Not found in this genome: gch3 (COG2429), ArfB (COG1402), RibCA (COG1731), RifK (COG1339), RibF1 (COG0196), RibL (COG0615)

Pathway or system: Riboflavin/FAD biosynthesis.
